EMBL GEMs Hymenobacter glacialis CCM 8648, a genome-scale metabolic model of Hymenobacter glacialis CCM 8648: subsystems with one or two reactions
The model file names no subsystems; reactions are grouped by the subsystem or pathway that their identifiers have in BiGG, VMH, KEGG or MetaCyc, so a group may be only a fragment of its pathway.

1. 2 succinyl 6 hydroxy 2 4 cyclohexadiene 1 carboxylate synthase, EC 2.2.1.9, 2.5.1.64, 4.1.1.71
   2-Oxoglutarate + H+ + Isochorismate -> 2-Succinyl-6-hydroxy-2,4-cyclohexadiene-1-carboxylate + CO2 + Pyruvate  (cytosol)
   Genes: WP_083320946.1
Subsystem: Ubiquinone and other terpenoid-quinone biosynthesis

1. 3-oxoadipyl-CoA thiolase, EC 2.3.1.174
   Coenzyme A + 3-Oxoadipyl-CoA -> Acetyl-CoA + Succinyl-CoA  (cytosol)
   Genes: WP_070733764.1
Subsystem: Benzoate degradation

1. 4-Aminobutyraldehyde:NAD+ oxidoreductase, EC 1.2.1.3
   4-Aminobutanal + H2O + Nicotinamide adenine dinucleotide phosphate -> 4-Aminobutanoate + 2 H+ + Nicotinamide adenine dinucleotide phosphate - reduced  (cytosol)
   Genes: WP_070735286.1
Subsystem: Urea cycle and metabolism of amino groups

1. Phosphoacetylglucosamine mutase, EC 5.4.2.3
   N-Acetyl-D-glucosamine 6-phosphate <-> N-Acetyl-D-glucosamine 1-phosphate  (cytosol)
Subsystem: Aminosugars metabolism

1. Adenylate kinase (d form)
   DAMP + DATP <-> 2 DADP  (cytosol)
   Genes: WP_070735214.1
Subsystem: Nucleotides

1. Phosphoribosylaminoimidazole carboxylase  ATP dependent
   5-amino-1-(5-phospho-D-ribosyl)imidazole + ATP + CO2 + H2O -> 5-amino-1-(5-phospho-D-ribosyl)imidazole-4-carboxylate + ADP + 2 H+ + Phosphate  (cytosol)
   Genes: WP_070734960.1 and WP_070734962.1
Subsystem: Purine metabolism (De novo)

1. Phosphoribosylaminoimidazole carboxylase, EC 4.1.1.21
   5-amino-1-(5-phospho-D-ribosyl)imidazole + CO2 <-> 5-amino-1-(5-phospho-D-ribosyl)imidazole-4-carboxylate + H+  (cytosol)
   Genes: WP_083320977.1 or (WP_070734960.1 and WP_070734962.1)
Subsystem: IMP Biosynthesis

1. Alcohol dehydrogenase  glycerol  NADP, EC 1.1.1.72
   D-Glyceraldehyde + H+ + Nicotinamide adenine dinucleotide phosphate - reduced -> Glycerol + Nicotinamide adenine dinucleotide phosphate  (cytosol)
   Genes: WP_070733185.1 or WP_070735685.1
2. D-Glyceraldehyde dehydrogenase, EC 1.2.1.3
   D-Glyceraldehyde + H2O + Nicotinamide adenine dinucleotide -> (R)-Glycerate + 2 H+ + Nicotinamide adenine dinucleotide - reduced  (cytosol)
   Genes: WP_070735286.1 or WP_070735625.1
Subsystem: Glycerolipid metabolism

1. Peroxidase (multiple substrates), EC 1.11.1.7
   Hydrogen peroxide + Methanol -> Formaldehyde + 2 H2O  (cytosol)
   Genes: WP_070734395.1
2. Aldehyde dehydrogenase  formaldehyde  NAD, EC 1.2.1.46
   Formaldehyde + H2O + Nicotinamide adenine dinucleotide -> Formate + 2 H+ + Nicotinamide adenine dinucleotide - reduced  (cytosol)
   Genes: WP_070732883.1 or WP_070735625.1
Subsystem: Redox Metabolism

1. Aldehyde dehydrogenase (indole-3-acetaldehyde, NAD), EC 1.2.1.3
   H2O + Nicotinamide adenine dinucleotide + Indole 3 acetaldehyde -> 2 H+ + Nicotinamide adenine dinucleotide - reduced + Indole 3 acetate  (cytosol)
   Genes: WP_070735625.1
2. Tryptophan transaminase, EC 2.6.1.27
   2-Oxoglutarate + L-Tryptophan <-> L-Glutamate + Indolepyruvate  (cytosol)
   Genes: WP_070734810.1
Subsystem: Tryptophan metabolism

1. Anthranilate synthase 2, EC 4.1.3.27
   Chorismate + Ammonium -> Anthranilate + H+ + H2O + Pyruvate  (cytosol)
   Genes: WP_070732169.1 and WP_070732172.1
Subsystem: Phenylalanine, tyrosine and tryptophan biosynthesis

1. Cellobiose phosphorylase, EC 2.4.1.20
   Phosphate + Cellobiose <-> D-Glucose 1-phosphate + D-Glucose  (cytosol)
Subsystem: Cellulose Metabolism

1. Cyanophycinase
   2 H2O + Cyanophycin (multi-Larginyl-poli [L--aspartic acid]) polimer (n+2) -> L-Arginine + L-Aspartate + Cyanophycin (multi-Larginyl-poli [L--aspartic acid]) polimer (n)  (cytosol)
   Genes: WP_070733728.1
2. Cyanophycin sinthetase
   L-Arginine + L-Aspartate + 2 ATP + Cyanophycin (multi-Larginyl-poli [L--aspartic acid]) polimer (n) -> 2 ADP + 2 H+ + 2 Phosphate + Cyanophycin (multi-Larginyl-poli [L--aspartic acid]) polimer (n+2)  (cytosol)
   Genes: WP_070735706.1
Subsystem: cyanophycin metabolism

1. Deoxyadenosine kinase, EC 2.7.1.76
   ATP + Deoxyadenosine -> ADP + DAMP + H+  (cytosol)
   Genes: WP_070735490.1
Subsystem: Purine metabolism

1. Dihydroneopterin aldolase
   Dihydroneopterin -> Glycolaldehyde + 2 Amino 4 hydroxy 6 hydroxymethyl 7 8 dihydropteridine  (cytosol)
   Genes: WP_070734377.1
2. PABB, EC 2.6.1.85
   Chorismate + Ammonium -> 4-amino-4-deoxychorismate + H2O  (cytosol)
   Genes: WP_070731870.1
Subsystem: Folate biosynthesis

1. DHORD3, EC 1.3.3.1
   (S)-Dihydroorotate + Menaquinone 6 <-> Orotate + Menaquinol 6  (cytosol)
   Genes: WP_070734958.1
Subsystem: UTP/CTP de novo Synthesis

1. 6,7-dihydropteridine reductase, EC 1.5.1.34
   H+ + Nicotinamide adenine dinucleotide - reduced + 6,7-Dihydrobiopterin -> Nicotinamide adenine dinucleotide + Tetrahydrobiopterin  (cytosol)
Subsystem: Tetrahydrobiopterin

1. Dihydrouracil dehydrogenase (NADP), EC 1.3.1.2
   5,6-dihydrouracil + Nicotinamide adenine dinucleotide phosphate <-> H+ + Nicotinamide adenine dinucleotide phosphate - reduced + Uracil  (cytosol)
   Genes: WP_083321175.1
Subsystem: Pyrimidine catabolism

1. Fatty acid biosynthesis (n-C20:0)
   3 H+ + Malonyl-[acyl-carrier protein] + 2 Nicotinamide adenine dinucleotide phosphate - reduced + Octadecanoyl-ACP (n-C18:0ACP) -> Acyl carrier protein + CO2 + H2O + 2 Nicotinamide adenine dinucleotide phosphate + Eicosanoyl-ACP (n-C20:0)  (cytosol)
Subsystem: Fatty acid synthesis

1. Formate dehydrogenase, EC 1.2.1.2
   Formate + Nicotinamide adenine dinucleotide -> CO2 + Nicotinamide adenine dinucleotide - reduced  (cytosol)
   Genes: WP_070734244.1 and WP_070734246.1
Subsystem: Methane metabolism

1. Quinon:iron(III) oxidoreductase
   2 Fe3+ [extracellular space] + Ubiquinol [cytosol] -> 2 Fe2+ [extracellular space] + 2 H+ [extracellular space] + Ubiquinone [cytosol]
Subsystem: Energy Metabolism

1. FMN reductase  NADPH dependent
   FMN + H+ + Nicotinamide adenine dinucleotide phosphate - reduced -> Nicotinamide adenine dinucleotide phosphate + Flavin mononucleotide reduced  (cytosol)
Subsystem: Membrane bioenergetics

1. Glycine-cleavage complex, EC 1.4.4.2
   Glycine + H+ + Lipoylprotein -> CO2 + S Aminomethyldihydrolipoylprotein  (cytosol)
Subsystem: Glycine, serine and threonine metabolism

1. Glycine cleavage complex, EC 2.1.2.10
   5,6,7,8-Tetrahydrofolate + S Aminomethyldihydrolipoylprotein -> 5,10-Methylenetetrahydrofolate + Ammonium + Dihydrolipolprotein  (cytosol)
   Genes: WP_070735887.1 or (WP_070733938.1 and WP_070735887.1)
Subsystem: One carbon pool by folate

1. Glucan hydrolysis by beta-1,4- and beta-1,3 glucosidase
   3 H2O + Beta-1,3/1,4-glucan (Barley, n=4, Glc beta1->3,4 Glc) -> 4 D-Glucose  (cytosol)
   Genes: WP_070735135.1
2. Glucan hydrolysis by beta-1,4- and beta-1,3 glucosidase
   5 H2O + Beta-1,3/1,4-glucan (Barley, n=6, Glc beta1->3,4 Glc) -> 6 D-Glucose  (cytosol)
   Genes: WP_070735135.1
Subsystem: Glucan Metabolism

1. Glycolate oxidase, EC 1.1.3.15
   Glycolate + O2 -> Glyoxylate + Hydrogen peroxide  (cytosol)
   Genes: WP_070735030.1
2. Glyoxylate oxidase
   Glyoxylate + H2O + Nicotinamide adenine dinucleotide -> 2 H+ + Nicotinamide adenine dinucleotide - reduced + Oxalate  (cytosol)
   Genes: WP_070735286.1 or WP_070735625.1
Subsystem: Glyoxylate and dicarboxylate metabolism

1. Glycolate dehydrogenase (NAD), EC 1.1.1.79
   Glyoxylate + H+ + Nicotinamide adenine dinucleotide - reduced -> Glycolate + Nicotinamide adenine dinucleotide  (cytosol)
   Genes: WP_070735633.1
Subsystem: Glyoxylate Metabolism

1. Glycogen hydrolysis by samylases
   1124 H2O + Glycogen (n=1500 repeat units) (glc alpha 1,4/6 glc) -> 750 D-Glucose + 375 Maltose  (extracellular space)
   Genes: WP_083320892.1
Subsystem: Glycogen Metabolism

1. Glutathione peridoxase, EC 1.11.1.9
   2 Reduced glutathione + Hydrogen peroxide -> Oxidized glutathione + 2 H2O  (cytosol)
   Genes: WP_070735011.1
2. 5-Oxoproline amidohydrolase (ATP-hydrolysing) (ir), EC 3.5.2.9
   ATP + 2 H2O + 5-Oxoproline -> ADP + L-Glutamate + H+ + Phosphate  (cytosol)
Subsystem: Glutathione metabolism

1. G glutamyltransferase, EC 2.3.2.2
   L-Alanine + Reduced glutathione -> Cys-Gly + 5 L Glutamyl L alanine  (cytosol)
   Genes: WP_083320993.1
Subsystem: Other Amino Acid Metabolism

1. 3-hydroxycinnamic acid transport via proton symport, reversible
   3-hydroxycinnamic acid [extracellular space] + H+ [extracellular space] <-> 3-hydroxycinnamic acid [cytosol] + H+ [cytosol]
   Genes: WP_083321040.1
2. 3-(3-hydroxyphenyl)propionate transport via proton symport, reversible
   3-(3-hydroxy-phenyl)propionate [extracellular space] + H+ [extracellular space] <-> 3-(3-hydroxy-phenyl)propionate [cytosol] + H+ [cytosol]
   Genes: WP_083321040.1
Subsystem: Putative Transporters

1. Isocitrate dehydrogenase (NAD), EC 1.1.1.41
   Isocitrate + Nicotinamide adenine dinucleotide <-> 2-Oxoglutarate + CO2 + Nicotinamide adenine dinucleotide - reduced  (cytosol)
   Genes: WP_070736574.1
Subsystem: Citrate cycle (TCA cycle)

1. Laminarinase (extracellular)
   14 H2O + Laminarin (n=30 repeat units, beta -1,3 glc) -> 15 Laminaribiose  (extracellular space)
   Genes: WP_070735135.1
Subsystem: Laminarine Metabolism

1. Alpha glucosidase, EC 3.2.1.20
   H2O + Maltose -> 2 D-Glucose  (cytosol)
   Genes: WP_070732926.1 or WP_083320703.1
2. Alpha,alpha-trehalase, EC 3.2.1.28
   H2O + Trehalose -> 2 D-Glucose  (extracellular space)
   Genes: WP_094122980.1
Subsystem: Starch and sucrose metabolism

1. 2C-methyl-D-erythritol 2,4 cyclodiphosphate dehydratase
   2-C-methyl-D-erythritol 2,4-cyclodiphosphate + Nicotinamide adenine dinucleotide phosphate - reduced -> 1-hydroxy-2-methyl-2-(E)-butenyl 4-diphosphate + H2O + Nicotinamide adenine dinucleotide phosphate  (cytosol)
   Genes: WP_070731828.1
Subsystem: Terpenoid backbone biosynthesis

1. Methylmalonate-semialdehyde dehydrogenase (propanol), EC 1.2.1.87
   Coenzyme A + Nicotinamide adenine dinucleotide + Propanal <-> H+ + Nicotinamide adenine dinucleotide - reduced + Propanoyl-CoA  (cytosol)
   Genes: WP_094122977.1
Subsystem: 1 2 Propanediol Catabolism

1. Methylmalonate-semialdehyde dehydrogenase (malonic semialdehyde), EC 1.2.1.27
   Coenzyme A + Malonate semialdehyde + Nicotinamide adenine dinucleotide -> Acetyl-CoA + CO2 + Nicotinamide adenine dinucleotide - reduced  (cytosol)
   Genes: WP_094122977.1
Subsystem: Inositol Metabolism

1. NAPRTase, EC 2.4.2.11
   H+ + Nicotinate + 5-Phospho-alpha-D-ribose 1-diphosphate -> Nicotinate D-ribonucleotide + Diphosphate  (cytosol)
   Genes: WP_070731989.1
Subsystem: Nicotinate and nicotinamide metabolism

1. Ammomnium proton dissociation
   H+ + Ammonia <-> Ammonium  (cytosol)
   Genes: none (spontaneous)
Subsystem: Other

1. Nucleoside-triphosphatase (ATP), EC 3.6.4.9
   ATP + H2O -> ADP + H+ + Phosphate  (cytosol)
   Genes: WP_070733883.1 or WP_070734214.1 or WP_070735561.1
2. ATP maintenance requirement, EC 3.6.1.15, 3.6.1.3, 3.6.1.5
   ATP + H2O -> ADP + H+ + Phosphate  (cytosol)
   Genes: none (spontaneous)
Subsystem: Biomass and maintenance functions

1. NTRARz
   Nitrate + Reduced thioredoxin -> H2O + Nitrite + Oxidized thioredoxin  (cytosol)
   Genes: WP_070733858.1
Subsystem: Nitrite metabolism

1. Rhamnosyltransferase (LPS O16 antigen biosynthesis)
   DTDP-L-rhamnose + Undecaprenyl diphospho N-acetyl-glucosamine -> DTDP + H+ + Rhamanosyl-N-acetylglucosamyl-undecaprenyl diphosphate  (cytosol)
   Genes: WP_070734808.1
Subsystem: Arabinogalactan biosynthesis

1. Phenylacetic acid transport via outer membrane porin
   Phenylacetic acid [extracellular space] <-> Phenylacetic acid [periplasm]
   Genes: WP_070732982.1
Subsystem: Aromatic Acid Breakdown

1. P-cresol methylhydroxylase / 4-hydroxybenzyl alcohol dehydrogenase(membrane bound, enzyme)
   Menaquinone 8 [cytosol] + 4-Hydroxy-benzyl alcohol [periplasm] -> Menaquinol 8 [cytosol] + 4-Hydroxybenzaldehyde [periplasm]
Subsystem: Aromatic Compound degradation

1. L-Phenylalanine,tetrahydrobiopterin:oxygen oxidoreductase (4-hydroxylating) Phenylalanine, tyrosine and tryptophan biosynthesis EC:1.14.16.1
   O2 + L-Phenylalanine + Tetrahydrobiopterin -> H2O + L-Tyrosine + 6,7-Dihydrobiopterin  (cytosol)
   Genes: WP_070735754.1
Subsystem: Homogentisate Pathway

1. Polyphosphate kinase
   ATP + Diphosphate -> ADP + Inorganic triphosphate  (cytosol)
   Genes: WP_070733242.1 or WP_070733283.1 or WP_083320836.1
2. Polyphosphate kinase
   ATP + Phosphate -> ADP + Diphosphate  (cytosol)
   Genes: WP_070733242.1 or WP_070733283.1
Subsystem: Respiration

1. Pyridoxine oxidase, EC 1.4.3.5
   O2 + Pyridoxine -> Hydrogen peroxide + Pyridoxal  (cytosol)
   Genes: WP_070733592.1 or WP_070734088.1
Subsystem: Vitamin B6 metabolism

1. Pyridoxal oxidase, EC 1.4.3.5
   2 Hydrogen peroxide + Pyridoxamine -> 2 H2O + Ammonium + 0.5 O2 + Pyridoxal  (cytosol)
   Genes: WP_070733592.1
Subsystem: Pyridoxine Metabolism

1. Raffinose hydrolase, EC 3.2.1.26
   H2O + Raffinose -> D-Fructose + Melibiose  (periplasm)
Subsystem: Alternate Carbon source

1. Ribitol transport in via proton symporter
   H+ [extracellular space] + Ribitol [extracellular space] -> H+ [cytosol] + Ribitol [cytosol]
2. Ribitol dehydrogenase, EC 1.1.1.56
   Nicotinamide adenine dinucleotide + Ribitol <-> H+ + Nicotinamide adenine dinucleotide - reduced + D-Ribulose  (cytosol)
   Genes: WP_070734128.1
Subsystem: Pentose and glucuronate interconversions

1. DTDP-4-dehydrorhamnose reductase, EC 1.1.1.133
   DTDP-L-rhamnose + Nicotinamide adenine dinucleotide phosphate <-> DTDP-4-dehydro-6-deoxy-L-mannose + H+ + Nicotinamide adenine dinucleotide phosphate - reduced  (cytosol)
   Genes: WP_070735283.1
Subsystem: Lipopolysaccharide biosynthesis

1. Hydrogen peroxide reductase (thioredoxin), EC 1.11.1.16
   Hydrogen peroxide + Reduced thioredoxin -> 2 H2O + Oxidized thioredoxin  (cytosol)
   Genes: (WP_070731829.1 and WP_070733905.1) or (WP_070733560.1 and WP_070733858.1) or (WP_070733656.1 and WP_070733905.1)
Subsystem: Cofactor and Prosthetic Group Metabolism